Lipopolysaccharide biosynthesis in Advenella mimigardefordensis DPN7
Subsystem of AGORA2 Advenella mimigardefordensis DPN7, a genome-scale metabolic model of Advenella mimigardefordensis DPN7, version 2.01. It holds 30 reactions and 15 genes.

1. 3-deoxy-D-manno-octulosonic-acid 8-phosphate synthease, reversible (KDOPSr), EC 2.5.1.55
   D-Arabinose 5-phosphate + H2O + Phosphoenolpyruvate <=> 3-Deoxy-D-manno-octulosonate 8-phosphate + phosphate  (cytosol)
   Genes: MIM_RS07690

2. 3-deoxy-manno-octulosonate-8-phosphatase (KDOPP), EC 3.1.3.45
   H2O + 3-Deoxy-D-manno-octulosonate 8-phosphate => 3-Deoxy-D-manno-2-octulosonate + phosphate  (cytosol)
   Genes: MIM_RS02900

3. 3-deoxy-manno-octulosonate cytidylyltransferase (KDOCT2), EC 2.7.7.38
   CTP + 3-Deoxy-D-manno-2-octulosonate => CMP-3-deoxy-D-manno-octulosonate + Diphosphate  (cytosol)
   Genes: MIM_RS08335

4. 3-deoxy-D-manno-octulosonic acid transferase (CDOSKT), EC 2.4.99.13
   CMP-3-deoxy-D-manno-octulosonate + KDO-lipid IV(A) <=> CMP + H+ + KDO(2)-lipid IV(A)  (cytosol)

5. Endotoxin Synthesis (lauroyl transferase) (EDTXS1), EC 2.3.1.-
   Dodecanoyl-ACP (n-C12:0ACP) + KDO(2)-lipid IV(A) => acyl carrier protein + KDO(2)-lipid IV(A) with laurate  (cytosol)
   Genes: MIM_RS01310 or MIM_RS02690

6. Endotoxin Synthesis (myristoyl transferase) (EDTXS2), EC 2.3.1.-
   KDO(2)-lipid IV(A) with laurate + Myristoyl-ACP (n-C14:0ACP) => acyl carrier protein + KDO(2)-lipid (A)  (cytosol)

7. heptosyltransferase I (LPS core synthesis) (HEPT1), EC 2.4.1.-
   ADP-L-glycero-D-manno-heptose + KDO(2)-lipid (A) => ADP + H+ + heptosyl-kdo2-lipidA  (cytosol)
   Genes: MIM_RS03480

8. heptosyltransferase II (LPS core synthesis) (HEPT2), EC 2.4.1.-
   ADP-L-glycero-D-manno-heptose + heptosyl-kdo2-lipidA => ADP + H+ + heptosyl-heptosyl-kdo2-lipidA  (cytosol)
   Genes: MIM_RS06775 or MIM_RS08040

9. LPS heptose kinase I (LPS core synthesis) (HEPK1), EC 2.7.1.166
   ATP + heptosyl-heptosyl-kdo2-lipidA => ADP + H+ + phospho-heptosyl-heptosyl-kdo2-lipidA  (cytosol)

10. heptosyltransferase III (LPS core synthesis) (HEPT3), EC 2.4.1.-
   ADP-L-glycero-D-manno-heptose + phospho-heptosyl-heptosyl-kdo2-lipidA => ADP + H+ + heptosyl-phospho-heptosyl-heptosyl-kdo2-lipidA  (cytosol)

11. LPS heptose kinase II (LPS core synthesis) (HEPK2), EC 2.7.1.167
   ATP + heptosyl-phospho-heptosyl-heptosyl-kdo2-lipidA => ADP + H+ + phospho-heptosyl-phospho-heptosyl-heptosyl-kdo2-lipidA  (cytosol)

12. 3-deoxy-D-manno-octulosonic acid transferase III (LPS core biosynthesis) (MOAT3C), EC 2.4.99.12
   CMP-3-deoxy-D-manno-octulosonate + phospho-heptosyl-phospho-heptosyl-heptosyl-kdo2-lipidA => CMP + H+ + kdo-phospho-heptosyl-phospho-heptosyl-heptosyl-kdo2-lipidA  (cytosol)

13. rhamnosyltransferase I (LPS core biosynthesis) (RHAT1), EC 2.4.1.-
   dTDP-L-rhamnose + kdo-phospho-heptosyl-phospho-heptosyl-heptosyl-kdo2-lipidA => dTDP + H+ + inner core oligosaccharide lipid A (E coli)  (cytosol)

14. glucosyltransferase I (LPS core synthesis) (GLCTR1), EC 2.4.1.-
   inner core oligosaccharide lipid A (E coli) + UDPglucose => glucosyl-inner core oligosaccharide lipid A + H+ + UDP  (cytosol)

15. galactosyltransferase I (LPS core synthesis) (GALT1), EC 2.4.1.-
   glucosyl-inner core oligosaccharide lipid A + UDPglucose => galactosyl-glucosyl-inner core oligosaccharide lipid A + H+ + UDP  (cytosol)

16. glucosyltransferase II (LPS core synthesis) (GLCTR2), EC 2.4.1.-
   galactosyl-glucosyl-inner core oligosaccharide lipid A + UDPglucose => glucosyl-galactosyl-glucosyl-inner core oligosaccharide lipid A + H+ + UDP  (cytosol)

17. glucosyltransferase III (LPS core synthesis) (GLCTR3), EC 2.4.1.-
   glucosyl-galactosyl-glucosyl-inner core oligosaccharide lipid A + UDPglucose => glucosyl-glucosyl-galactosyl-glucosyl-inner core oligosaccharide lipid A + H+ + UDP  (cytosol)

18. heptosyltransferase IV (LPS core synthesis) (HEPT4), EC 2.4.1.56
   ADP-L-glycero-D-manno-heptose + glucosyl-glucosyl-galactosyl-glucosyl-inner core oligosaccharide lipid A => ADP + core oligosaccharide lipid A + H+  (cytosol)

19. 3-deoxy-D-manno-octulosonic acid transferase (MOAT), EC 2.4.99.12
   CMP-3-deoxy-D-manno-octulosonate + 2,3,23-Tetrakis(beta-hydroxymyristoyl)-D-glucosaminyl-1,6-beta-D-glucosamine 1,4-bisphosphate => CMP + H+ + KDO-lipid IV(A)  (cytosol)

20. sedoheptulose 7-phosphate isomerase (reversible) (S7PIr), EC 5.3.1.-
   Sedoheptulose 7-phosphate <=> D-Glycero-D-manno-heptose 7-phosphate  (cytosol)

21. D-glycero-D-manno-heptose 7-phosphate kinase (GMHEPK), EC 2.7.1.167, 2.7.7.70
   ATP + D-Glycero-D-manno-heptose 7-phosphate => ADP + D-Glycero-D-manno-heptose 1,7-bisphosphate + H+  (cytosol)

22. D-glycero-D-manno-heptose 1,7-bisphosphate phosphatase (GMHEPPA), EC 3.1.3.82, 3.1.3.83
   D-Glycero-D-manno-heptose 1,7-bisphosphate + H2O => D-Glycero-D-manno-heptose 1-phosphate + phosphate  (cytosol)

23. D-glycero-D-manno-hepose 1-phosphate adenyltransferase (GMHEPAT), EC 2.7.1.167, 2.7.7.70
   ATP + D-Glycero-D-manno-heptose 1-phosphate + H+ => ADP-D-glycero-D-manno-heptose + Diphosphate  (cytosol)

24. ADP-D-glycero-D-manno-heptose epimerase (AGMHE), EC 5.1.3.20
   ADP-D-glycero-D-manno-heptose => ADP-L-glycero-D-manno-heptose  (cytosol)
   Genes: MIM_RS11960

25. dTDP-4-dehydrorhamnose reductase, reversible (TDPDRRr), EC 1.1.1.133
   dTDP-4-dehydro-6-deoxy-L-mannose(2-) + H+ + NADPH <=> dTDP-L-rhamnose + NADP+  (cytosol)
   Genes: MIM_RS12055

26. UDP-3-O-acetylglucosamine deacetylase (UHGADA), EC 3.5.1.108
   H2O + UDP-3-O-(3-hydroxytetradecanoyl)-N-acetylglucosamine => Acetate + UDP-3-O-(3-hydroxytetradecanoyl)-D-glucosamine  (cytosol)
   Genes: MIM_RS05095

27. UDP-3-O-(3-hydroxymyristoyl)glucosamine acyltransferase (U23GAAT), EC 2.3.1.191
   (R)-3-Hydroxytetradecanoyl-[acyl-carrier protein] + UDP-3-O-(3-hydroxytetradecanoyl)-D-glucosamine => acyl carrier protein + H+ + UDP-2,3-bis(3-hydroxytetradecanoyl)glucosamine  (cytosol)
   Genes: MIM_RS10215

28. Lipid A disaccaride synthase (LPADSS), EC 2.4.1.182
   2,3-Bis(3-hydroxytetradecanoyl)-beta-D-glucosaminyl 1-phosphate + UDP-2,3-bis(3-hydroxytetradecanoyl)glucosamine => H+ + Lipid A Disaccharide + UDP  (cytosol)
   Genes: MIM_RS10230

29. Tetraacyldisaccharide 4kinase (TDSK), EC 2.7.1.130
   ATP + Lipid A Disaccharide => ADP + H+ + 2,3,23-Tetrakis(beta-hydroxymyristoyl)-D-glucosaminyl-1,6-beta-D-glucosamine 1,4-bisphosphate  (cytosol)
   Genes: MIM_RS08345

30. UDP-sugar hydrolase (USHD), EC 3.6.1.45
   H2O + UDP-2,3-bis(3-hydroxytetradecanoyl)glucosamine => 2 H+ + 2,3-Bis(3-hydroxytetradecanoyl)-beta-D-glucosaminyl 1-phosphate + UMP  (cytosol)
   Genes: MIM_RS06635

Genes: MIM_RS11960, MIM_RS01310, MIM_RS02690, MIM_RS03480, MIM_RS06775, MIM_RS08040, MIM_RS08335, MIM_RS02900, MIM_RS07690, MIM_RS10230, MIM_RS12055, MIM_RS08345, MIM_RS10215, MIM_RS05095, MIM_RS06635